Methylamine degradation in Caballeronia glathei

Class: One-carbon metabolism. Proteins placed by automatic annotation (unreviewed entries).

Other members. Genes: BG61_32625 (A0A069PSG1), BG61_32630 (A0A069PV07)
